Redox homeostasis > thiol-based redox regulation > peroxiredoxin activities > typical 2-Cys peroxiredoxin (2-CysPrx)
Lactuca sativa, MapMan bin assignment (PLAZA 5.0)

Identifier: 10.4.2.1
Parent bin: Redox homeostasis > thiol-based redox regulation > peroxiredoxin activities

Genes assigned to this bin (2):
- Lsat_1_v5_gn_1_57120
- Lsat_1_v5_gn_6_35061
